Organism: Pectobacterium fontis. Proteins placed by automatic annotation (unreviewed entries).

Sub-pathway: malonyl-CoA from acetyl-CoA
Step 1 of 1: biotin carboxylase (EC 6.3.4.14). Genes: OI69_04495 (A0A7V8IKZ0), OI69_02235 (A0A7V8ILS5)
  N(6)-biotinyl-L-lysyl-[protein] + hydrogencarbonate + ATP = N(6)-carboxybiotinyl-L-lysyl-[protein] + ADP + phosphate + H(+) [RHEA:13501]
Step 1 of 1: acetyl-CoA carboxytransferase (EC 2.1.3.15). Genes: accA (OI69_11945, A0A7V8II85), accD (OI69_09885, A0A7V8IIZ2)
  N(6)-carboxybiotinyl-L-lysyl-[protein] + acetyl-CoA = N(6)-biotinyl-L-lysyl-[protein] + malonyl-CoA [RHEA:54728]

Pathway: malonyl-CoA biosynthesis (lipid metabolism) in Pectobacterium fontis.
